One subsystem of 419474.10 (emmamglass/ProbioticsAndWomensHealth), a genome-scale metabolic model of Brucella haematophila: 4 reactions and 1 gene.
The model file names no subsystems; reactions are grouped by the subsystem or pathway that their identifiers have in BiGG, VMH, KEGG or MetaCyc, so a group may be only a fragment of its pathway.
Identifiers like tmo:TMO_2240 are KEGG genes, often of other species, which seem to stand in for this genome's matching genes.

- Ethylenzene => Styrene + 2 H+ in the cytosol. rxn03724 (EC 1.14.12.12), encoded by tmo:TMO_2240.
- NADH + O2 + H+ + Ethylenzene => (S)-1-Phenylethanol + H2O + NAD in the cytosol. rxn11656 (EC 1.14.12.12), encoded by tmo:TMO_2240.
- NADH + O2 + H+ + (S)-1-Phenylethanol => Acetophenone + 2 H2O + NAD in the cytosol. rxn11657 (EC 1.14.12.12), encoded by tmo:TMO_2240.
- O2 + 2 Acetophenone => 2 2-Hydroxyacetophenone in the cytosol. rxn03727 (EC 1.14.12.12), encoded by tmo:TMO_2240.

Subsystem: Ethylbenzene degradation